Pentose phosphate pathway in Rhodococcus wratislaviensis NBRC 100605

Class: Carbohydrate degradation. Proteins placed by automatic annotation (unreviewed entries).

Sub-pathway: D-glyceraldehyde 3-phosphate and beta-D-fructose 6-phosphate from D-ribose 5-phosphate and D-xylulose 5-phosphate (non-oxidative stage)
Step 2 of 3: transaldolase (EC 2.2.1.2). Genes: tal (RW1_047_00570, X0PXA8), tal (RW1_094_03820, X0RGZ0)
  D-sedoheptulose 7-phosphate + D-glyceraldehyde 3-phosphate = D-erythrose 4-phosphate + beta-D-fructose 6-phosphate [RHEA:17053]

Sub-pathway: D-ribulose 5-phosphate from D-glucose 6-phosphate (oxidative stage)
Step 1 of 3: glucose-6-phosphate dehydrogenase (NADP(+)) (EC 1.1.1.49); glucose-6-phosphate dehydrogenase [NAD(P)(+)] (EC 1.1.1.363). Genes: zwf (RW1_019_00900, X0PR63), zwf (RW1_047_00580, X0PX28), zwf (RW1_095_02360, X0Q369), zwf (RW1_015_01690, X0R1W3)
  D-glucose 6-phosphate + NADP(+) = 6-phospho-D-glucono-1,5-lactone + NADPH + H(+) [RHEA:15841]
Step 2 of 3: 6-phosphogluconolactonase (EC 3.1.1.31). Genes: pgl (RW1_047_00600, X0QAR2)
  6-phospho-D-glucono-1,5-lactone + H2O = 6-phospho-D-gluconate + H(+) [RHEA:12556]
Step 3 of 3: phosphogluconate dehydrogenase (NADP(+)-dependent, decarboxylating) (EC 1.1.1.44). Genes: gnd (RW1_055_00020, X0QC94)
  6-phospho-D-gluconate + NADP(+) = D-ribulose 5-phosphate + CO2 + NADPH [RHEA:10116]
